Protein modification > glycosylation > O-linked glycosylation > hydroxyproline O-linked glycosylation > arabinosyltransferase (RRA)
Eucalyptus grandis, MapMan bin assignment (PLAZA 5.0)

Identifier: 18.1.2.1.4
Parent bin: Protein modification > glycosylation > O-linked glycosylation > hydroxyproline O-linked glycosylation

Genes assigned to this bin (4):
- Eucgr.I01249
- LOC104418819 (arabinosyltransferase RRA3)
- LOC104418818 (arabinosyltransferase RRA2)
- LOC104448737 (arabinosyltransferase RRA3)
